# DNA damage response > base excision repair (BER) > apurinic/apyrimidinic (AP) endonuclease activities

Organism: Vanilla planifolia
Source: MapMan bin assignment (PLAZA 5.0)

DNA damage response > base excision repair (BER) > apurinic/apyrimidinic (AP) endonuclease activities > AP-endonuclease (APE1) (4):
- HPP92_021415
- HPP92_021433
- HPP92_027094
- HPP92_027095

DNA damage response > base excision repair (BER) > apurinic/apyrimidinic (AP) endonuclease activities > AP-endonuclease (APE2) (1):
- HPP92_005447

DNA damage response > base excision repair (BER) > apurinic/apyrimidinic (AP) endonuclease activities > AP-endonuclease (ARP) (1):
- HPP92_016888

Identifier: 14.5.10
Parent bin: DNA damage response > base excision repair (BER)
Child terms with annotated genes: DNA damage response > base excision repair (BER) > apurinic/apyrimidinic (AP) endonuclease activities > AP-endonuclease (APE1) (4); DNA damage response > base excision repair (BER) > apurinic/apyrimidinic (AP) endonuclease activities > AP-endonuclease (APE2) (1); DNA damage response > base excision repair (BER) > apurinic/apyrimidinic (AP) endonuclease activities > AP-endonuclease (ARP) (1)
